Organism: Dyella jiangningensis. Proteins placed by automatic annotation (unreviewed entries).

Sub-pathway: N-formimidoyl-L-glutamate from L-histidine
Step 3 of 3: imidazolonepropionase (EC 3.5.2.7). Genes: hutI (CA260_08095, A0A328P6B2)
  4-imidazolone-5-propanoate + H2O = N-formimidoyl-L-glutamate [RHEA:23660]

Pathway: L-histidine degradation into L-glutamate (amino-acid degradation) in Dyella jiangningensis.
